Organism: Pseudonocardia alni. Proteins placed by automatic annotation (unreviewed entries).

Sub-pathway: L-ectoine from L-aspartate 4-semialdehyde
Step 1 of 3: diaminobutyrate--2-oxoglutarate transaminase (EC 2.6.1.76). Genes: HDA37_003529 (A0A852W922)
  L-2,4-diaminobutanoate + 2-oxoglutarate = L-aspartate 4-semialdehyde + L-glutamate [RHEA:11160]
Step 2 of 3: diaminobutyrate acetyltransferase (EC 2.3.1.178). Genes: ectA (HDA37_003528, A0A852W2K7)
  L-2,4-diaminobutanoate + acetyl-CoA = (2S)-4-acetamido-2-aminobutanoate + CoA + H(+) [RHEA:16901]
Step 3 of 3: ectoine synthase (EC 4.2.1.108). Genes: ectC (HDA37_003530, A0A852WA84)
  (2S)-4-acetamido-2-aminobutanoate = L-ectoine + H2O [RHEA:17281]

Pathway: ectoine biosynthesis (amine and polyamine biosynthesis) in Pseudonocardia alni.
